# Vesicle trafficking > post-Golgi trafficking > clathrin coated vesicle (CCV) machinery > AP-3 cargo adaptor complex > small subunit sigma (AP3S)

Organism: Spirodela polyrhiza
Source: MapMan bin assignment (PLAZA 5.0)

Genes assigned to this bin (1):
- Spipo9G0022400

Identifier: 22.3.1.4.4
Parent bin: Vesicle trafficking > post-Golgi trafficking > clathrin coated vesicle (CCV) machinery > AP-3 cargo adaptor complex
